# Lysine biosynthesis - Bartonella apis
KEGG pathway bapi00300
Organism: Bartonella apis (Prokaryotes > Bacteria > Alphaproteobacteria > Bartonella)
Genes are placed on KEGG's reference pathway by orthology. The organism may not use every step.
Class: Metabolism > Amino acid metabolism

Lysine biosynthesis, succinyl-DAP pathway, aspartate => lysine (module M00016, complete in this genome):
1) L-Aspartate => 4-Phospho-L-aspartate. ATP + L-Aspartate <=> ADP + 4-Phospho-L-aspartate (R00480, EC 2.7.2.4). Catalysed by aspartate kinase: BBC0122_006270.
2) 4-Phospho-L-aspartate => L-Aspartate 4-semialdehyde. L-Aspartate 4-semialdehyde + Orthophosphate + NADP+ <=> 4-Phospho-L-aspartate + NADPH + H+ (R02291, EC 1.2.1.11). Catalysed by aspartate-semialdehyde dehydrogenase: BBC0122_020990.
3) L-Aspartate 4-semialdehyde => (2S,4S)-4-Hydroxy-2,3,4,5-tetrahydrodipicolinate. L-Aspartate 4-semialdehyde + Pyruvate <=> (2S,4S)-4-Hydroxy-2,3,4,5-tetrahydrodipicolinate + H2O (R10147, EC 4.3.3.7). Catalysed by 4-hydroxy-tetrahydrodipicolinate synthase: BBC0122_008210, BBC0122_019440.
4) (2S,4S)-4-Hydroxy-2,3,4,5-tetrahydrodipicolinate => 2,3,4,5-Tetrahydrodipicolinate. 2,3,4,5-Tetrahydrodipicolinate + NAD+ + H2O <=> (2S,4S)-4-Hydroxy-2,3,4,5-tetrahydrodipicolinate + NADH + H+ (R04198, EC 1.17.1.8). Catalysed by 4-hydroxy-tetrahydrodipicolinate reductase: BBC0122_018320. Alternatively: 2,3,4,5-Tetrahydrodipicolinate + NADP+ + H2O <=> (2S,4S)-4-Hydroxy-2,3,4,5-tetrahydrodipicolinate + NADPH + H+ (R04199, EC 1.17.1.8). Catalysed by 4-hydroxy-tetrahydrodipicolinate reductase: BBC0122_018320.
5) 2,3,4,5-Tetrahydrodipicolinate => N-Succinyl-2-L-amino-6-oxoheptanedioate. Succinyl-CoA + 2,3,4,5-Tetrahydrodipicolinate + H2O <=> CoA + N-Succinyl-2-L-amino-6-oxoheptanedioate (R04365, EC 2.3.1.117). Catalysed by 2,3,4,5-tetrahydropyridine-2,6-dicarboxylate N-succinyltransferase: BBC0122_000670.
6) N-Succinyl-2-L-amino-6-oxoheptanedioate <=> N-Succinyl-LL-2,6-diaminoheptanedioate. N-Succinyl-LL-2,6-diaminoheptanedioate + 2-Oxoglutarate <=> N-Succinyl-2-L-amino-6-oxoheptanedioate + L-Glutamate (R04475, EC 2.6.1.17). Catalysed by acetylornithine/N-succinyldiaminopimelate aminotransferase: BBC0122_002570.
7) N-Succinyl-LL-2,6-diaminoheptanedioate => LL-2,6-Diaminoheptanedioate. N-Succinyl-LL-2,6-diaminoheptanedioate + H2O <=> Succinate + LL-2,6-Diaminoheptanedioate (R02734, EC 3.5.1.18). Catalysed by succinyl-diaminopimelate desuccinylase: BBC0122_000720.
8) LL-2,6-Diaminoheptanedioate <=> meso-2,6-Diaminoheptanedioate (R02735, EC 5.1.1.7). Catalysed by diaminopimelate epimerase: BBC0122_024580.
9) meso-2,6-Diaminoheptanedioate => L-Lysine. meso-2,6-Diaminoheptanedioate <=> L-Lysine + CO2 (R00451, EC 4.1.1.20). Catalysed by diaminopimelate decarboxylase: BBC0122_000230.

Further reactions:
* meso-2,6-Diaminoheptanedioate => UDP-N-acetylmuramoyl-L-alanyl-gamma-D-glutamyl-meso-2,6-diaminopimelate. ATP + UDP-N-acetylmuramoyl-L-alanyl-D-glutamate + meso-2,6-Diaminoheptanedioate <=> ADP + Orthophosphate + UDP-N-acetylmuramoyl-L-alanyl-gamma-D-glutamyl-meso-2,6-diaminopimelate (R02788, EC 6.3.2.13). Catalysed by UDP-N-acetylmuramoyl-L-alanyl-D-glutamate--2,6-diaminopimelate ligase: BBC0122_015430.
* UDP-N-acetylmuramoyl-L-alanyl-gamma-D-glutamyl-meso-2,6-diaminopimelate => UDP-N-acetylmuramoyl-L-alanyl-D-glutamyl-6-carboxy-L-lysyl-D-alanyl-D-alanine. ATP + UDP-N-acetylmuramoyl-L-alanyl-gamma-D-glutamyl-meso-2,6-diaminopimelate + D-Alanyl-D-alanine <=> ADP + Orthophosphate + UDP-N-acetylmuramoyl-L-alanyl-D-glutamyl-6-carboxy-L-lysyl-D-alanyl-D-alanine (R04617, EC 6.3.2.10). Catalysed by UDP-N-acetylmuramoyl-tripeptide--D-alanyl-D-alanine ligase: BBC0122_015420.
* L-Homoserine <=> L-Aspartate 4-semialdehyde. L-Homoserine + NAD+ <=> L-Aspartate 4-semialdehyde + NADH + H+ (R01773, EC 1.1.1.3). Catalysed by homoserine dehydrogenase: BBC0122_012320.
* L-Homoserine <=> L-Aspartate 4-semialdehyde. L-Homoserine + NADP+ <=> L-Aspartate 4-semialdehyde + NADPH + H+ (R01775, EC 1.1.1.3). Catalysed by homoserine dehydrogenase: BBC0122_012320.

Modules complete in this genome:
* Lysine biosynthesis, succinyl-DAP pathway, aspartate => lysine (M00016)
